# RUSF1
Organism: Homo sapiens
Evidence: text mining, prediction, high-throughput screens or automatic expansion of pathway diagrams; not curated as such by hand
Identifier: Q96GQ5
Protein name: RUS family member 1

Text-mined or predicted regulation:
- Transcription factors without a cited paper, each regulates transcription of RUSF1: CEBPA, GATA2 [HOCOMOCO, PAZAR, DoRothEA confidence C]; E2F4, EGR1, ETS1, HNF4A, SPI1, STAT1, TFAP2C [PAZAR, DoRothEA confidence D]